UMP biosynthesis via salvage pathway in Pyronema omphalodes CBS 100304

Class: Pyrimidine metabolism. Proteins placed by automatic annotation (unreviewed entries).

Other members. Genes: PCON_07509 (U4KZK4)
